Plasmodium sp. gorilla clade G3

Carbohydrate-active enzymes of this genome, by CAZy family (locus or protein name [GenBank protein]).
Taxonomy ID: 880536
Lineage: cellular organisms; Eukaryota; Sar; Alveolata; Apicomplexa; Aconoidasida; Haemosporida; Plasmodiidae; Plasmodium; Laverania
Glycoside Hydrolases (GH) in 1 proteins; GlycosylTransferases (GT) in 10 proteins

GH18
  PBLACG01_1252100 [SOV79591.1]
GT1
  PBLACG01_0208500 [SOV73729.1]
  PBLACG01_0806700 [SOV75503.1]
GT2
  PBLACG01_1140000 [SOV78263.1]
GT4
  PBLACG01_1031000 [SOV77308.1]
GT22
  PBLACG01_1339200 (fragment) [SOV81342.1]
GT31
  PBLACG01_0310400 [SOV73908.1]
GT50
  PBLACG01_1210000 [SOV79192.1]
GT66
  PBLACG01_1114300 (fragment) [SOV78019.1]
GT68
  PBLACG01_0908800 [SOV76173.1]
GT76
  PBLACG01_1247300 [SOV79545.1]